# Protein modification > targeting peptide maturation > endomembrane system > gamma secretase complex

Organism: Calamus simplicifolius
Source: MapMan bin assignment (PLAZA 5.0)

Protein modification > targeting peptide maturation > endomembrane system > gamma secretase complex > catalytic component PS (1):
CALSI_Maker00026657

Protein modification > targeting peptide maturation > endomembrane system > gamma secretase complex > component NCT (1):
CALSI_Maker00022828

Protein modification > targeting peptide maturation > endomembrane system > gamma secretase complex > component PEN2 (1):
CALSI_Maker00011527

Protein modification > targeting peptide maturation > endomembrane system > gamma secretase complex > component APH1 (1):
CALSI_Maker00048418

Identifier: 18.11.1.5
Parent bin: Protein modification > targeting peptide maturation > endomembrane system
Child terms with annotated genes: Protein modification > targeting peptide maturation > endomembrane system > gamma secretase complex > catalytic component PS (1); Protein modification > targeting peptide maturation > endomembrane system > gamma secretase complex > component NCT (1); Protein modification > targeting peptide maturation > endomembrane system > gamma secretase complex > component PEN2 (1); Protein modification > targeting peptide maturation > endomembrane system > gamma secretase complex > component APH1 (1)
